TGF-beta signaling pathway - Trichosurus vulpecula (common brushtail)
KEGG pathway tvp04350
Organism: Trichosurus vulpecula (common brushtail) (Eukaryotes > Animals > Mammals > other Metatheria)
The steps and any description are KEGG's general ones. This genome's genes are matched to them by orthology.
Class: Environmental Information Processing > Signal transduction

## Interactions and regulation (reference wiring, genes placed by orthology)
BMP2 group (BMP2, BMP4, BMP6, 118829548 [BMP2]) activates BMPR1A/BMPR1B/ACVR1.
BMPR1A/BMPR1B/ACVR1 activates SMAD1/SMAD5/SMAD9 by phosphorylation.
BMPR1A/BMPR1B/ACVR1 binds BMPR2/ACVR2A and the complex of HJV + NEO1.
INHBB activates BMPR1A/BMPR1B/ACVR1.
The complex of SMAD4/118831683 [SMAD4] + SMAD1/SMAD5/SMAD9 induces expression of HAMP.
Fe3+ activates TFRC.
TFRC activates the complex of TFR2 + HFE.
The complex of TFR2 + HFE binds HJV.
NEO1 binds HJV.
RGMA/RGMB binds BMPR1A/BMPR1B/ACVR1.
SMAD1/SMAD5/SMAD9 activates SMAD4/118831683 [SMAD4].
HFE binds TFR2.
GREM1/GREM2 inhibits BMP4 group (BMP2, BMP4, BMP5, BMP6, BMP7, BMP8A, GDF5, GDF6, GDF7, AMH, 118829548 [BMP2]).
BMP4 group activates BMPR2/AMHR2.
118839493 [NBL1] inhibits BMP4 group.
CHRD inhibits BMP4 group.
BMP2/BMP4/118829548 [BMP2] activates BMPR1A/BMPR1B/ACVR1.
NOG inhibits BMP4 group.
BAMBI inhibits BMPR1A/BMPR1B/ACVR1.
The complex of SMAD4/118831683 [SMAD4] + SMAD1/SMAD5/SMAD9 induces expression of ID1 group (ID1, ID2, ID3, ID4).
MAPK3/MAPK1 inhibits SMAD1/SMAD5/SMAD9 and SMAD2/SMAD3.
SMAD2/SMAD3 activates SMAD4/118831683 [SMAD4].
TMEM53 inhibits SMAD1/SMAD5/SMAD9.
LEMD3 inhibits SMAD1/SMAD5/SMAD9 and SMAD2/SMAD3.
THBS1 inhibits LTBP1.
LTBP1 inhibits TGFB1/TGFB2/TGFB3.
TGFB1/TGFB2/TGFB3 activates TGFBR2.
TGFBR2 activates PPP2R1B group (PPP2R1B, PPP2R1A, PPP2CA, PPP2CB, 118853918 [PPP2C]).
PPP2R1B group activates RPS6KB1/RPS6KB2/118833525 [RPS6KB] by dephosphorylation.
DCN inhibits TGFB1/TGFB2/TGFB3.
118849748 [IFNG]/118849785 [IFNG]/118851250 [IFNG] indirectly activates SMAD6.
SMAD6 inhibits SMAD2/SMAD3 and SMAD1/SMAD5/SMAD9.
SMAD6 binds SMURF1/SMURF2.
SMURF1/SMURF2 inhibits the complex of TGFBR2 + TGFBR1.
TNF indirectly activates SMAD6.
BAMBI inhibits TGFBR1.
TGFBR1 activates SMAD2/SMAD3 by phosphorylation.
ZFYVE9/ZFYVE16 dissociates from SMAD2/SMAD3.
The complex of SMAD4/118831683 [SMAD4] + SMAD2/SMAD3 activates the complex of TFDP1/118858507 [TFDP1] + 118848061 [E2F4_5] + RBL1.
The complex of TFDP1/118858507 [TFDP1] + 118848061 [E2F4_5] + RBL1 represses expression of MYC.
MYC inhibits 118830620 [CDKN2B].
The complex of SKP1 + CUL1 + RBX1 inhibits SMAD2/SMAD3.
SKI binds the complex of NCOR1 + SKIL + HDAC1/HDAC2/118843347 [HDAC1_2] + SIN3A.
The complex of SKI + NCOR1 + SKIL + HDAC1/HDAC2/118843347 [HDAC1_2] + SIN3A inhibits SMAD4/118831683 [SMAD4].
FMOD inhibits TGFB1/TGFB2/TGFB3.
EMP3 binds TGFBR2.
LRRC32/NRROS/118832677 [LRRC32] activates TGFB1/TGFB2/TGFB3 by binding.
TGIF1/TGIF2 inhibits SMAD2/SMAD3.
The complex of SP1 + CREBBP/EP300 induces expression of 118830620 [CDKN2B].
FST inhibits INHBA group (INHBA, INHBB, INHBC, INHBE).
INHBA group activates ACVR2A/ACVR2B.
INHBA group inhibits TGFB1/TGFB2/TGFB3 and NODAL.
NODAL activates ACVR2A/ACVR2B.
118845603 [LEFTY] inhibits TGFB1/TGFB2/TGFB3 and NODAL.
BAMBI inhibits ACVR1/ACVR1B.
ACVR1/ACVR1B activates SMAD2/SMAD3 by phosphorylation.
ACVR1B/ACVR1C activates SMAD2/SMAD3 by phosphorylation.
The complex of SMAD4/118831683 [SMAD4] + SMAD2/SMAD3 induces expression of PITX2.

## Genes
SKP1 (118841367): S-phase kinase-associated protein 1 [K03094]
TNF (118858032): tumor necrosis factor [K03156]
CUL1 (118850250): cullin 1 [K03347]
PPP2R1B (118837915): (RefSeq) serine/threonine-protein phosphatase 2A 65 kDa regulatory subunit A beta isoform isoform X1 [K03456]
PPP2R1A (118838702): (RefSeq) serine/threonine-protein phosphatase 2A 65 kDa regulatory subunit A alpha isoform [K03456]
RBX1 (118852353): E3 ubiquitin-protein ligase RBX1 [K03868; EC 2.3.2.32]
MAPK3 (118830980): mitogen-activated protein kinase 1/3 [K04371; EC 2.7.11.24]
MAPK1 (118847476): mitogen-activated protein kinase 1/3 [K04371; EC 2.7.11.24]
MYC (118847548): Myc proto-oncogene protein [K04377]
PPP2CA (118841913): (RefSeq) serine/threonine-protein phosphatase 2A catalytic subunit alpha isoform [K04382; EC 3.1.3.16]
PPP2CB (118853145): (RefSeq) serine/threonine-protein phosphatase 2A catalytic subunit beta isoform [K04382; EC 3.1.3.16]
118853918: serine/threonine-protein phosphatase 2A catalytic subunit beta isoform-like [K04382; EC 3.1.3.16]
TGFBR2 (118850354): TGF-beta receptor type-2 isoform X1 [K04388; EC 2.7.11.30]
CREBBP (118831926): E1A/CREB-binding protein [K04498; EC 2.3.1.48]
EP300 (118850020): E1A/CREB-binding protein [K04498; EC 2.3.1.48]
SMAD2 (118847735): mothers against decapentaplegic homolog 2 [K04500]
118831683: mothers against decapentaplegic homolog 4 [K04501]
SMAD4 (118853504): mothers against decapentaplegic homolog 4 [K04501]
ROCK1 (118847424): Rho-associated protein kinase 1 [K04514; EC 2.7.11.39]
NCOR1 (118855733): (RefSeq) nuclear receptor corepressor 1 isoform X1 [K04650]
CHRD (118855847): chordin [K04657]
NOG (118845293): noggin [K04658]
DCN (118849534): (RefSeq) decorin [K04660]
FST (118831753): follistatin [K04661]
BMP4 (118840791): bone morphogenetic protein 4 isoform X1 [K04662]
BMP5 (118858729): bone morphogenetic protein 5 [K04663]
GDF5 (118844611): growth/differentiation factor 5 [K04664]
AMH (118843481): muellerian-inhibiting factor [K04665]
NODAL (118827987): nodal homolog [K04666]
INHBA (118831218): inhibin beta A chain [K04667]
118845603: left-right determination factor [K04668]
ACVR2A (118837833): activin receptor type-2A [K04670; EC 2.7.11.30]
BMPR2 (118846513): bone morphogenetic protein receptor type-2 isoform X1 [K04671; EC 2.7.11.30]
AMHR2 (118852172): anti-Muellerian hormone type-2 receptor [K04672; EC 2.7.11.30]
BMPR1A (118829371): bone morphogenetic protein receptor type-1A [K04673; EC 2.7.11.30]
TGFBR1 (118830837): TGF-beta receptor type-1 [K04674; EC 2.7.11.30]
ACVR1 (118837964): activin receptor type-1 [K04675; EC 2.7.11.30]
SMAD1 (118854381): mothers against decapentaplegic homolog 1 [K04676]
SMAD6 (118829137): mothers against decapentaplegic homolog 6 [K04677]
SMURF1 (118833797): E3 ubiquitin ligase SMURF1/2 [K04678; EC 2.3.2.26]
SMURF2 (118846612): E3 ubiquitin ligase SMURF1/2 [K04678; EC 2.3.2.26]
ZFYVE9 (118848151): (RefSeq) zinc finger FYVE domain-containing protein 9 isoform X1 [K04679]
ZFYVE16 (118854161): (RefSeq) zinc finger FYVE domain-containing protein 16 isoform X1 [K04679]
ID1 (118843354): DNA-binding protein inhibitor ID1 [K04680]
RBL1 (118841605): retinoblastoma-like protein 1 [K04681]
118848061: transcription factor E2F5-like [K04682]
TFDP1 (118848631): transcription factor Dp-1 [K04683]
118858507: transcription factor Dp-1 [K04683]
SP1 (118849909): transcription factor Sp1 [K04684]
118830620: cyclin-dependent kinase inhibitor 2B [K04685]
PITX2 (118853917): paired-like homeodomain transcription factor 2 [K04686]
118849748: interferon gamma [K04687]
118849785: interferon gamma [K04687]
118851250: interferon gamma [K04687]
118833525: ribosomal protein S6 kinase beta [K04688; EC 2.7.11.1]
RPS6KB1 (118847969): ribosomal protein S6 kinase beta [K04688; EC 2.7.11.1]
RPS6KB2 (118855264): ribosomal protein S6 kinase beta [K04688; EC 2.7.11.1]
HDAC1 (118838093): histone deacetylase 1/2 [K06067; EC 3.5.1.98]
118843347: histone deacetylase 1/2 [K06067; EC 3.5.1.98]
HDAC2 (118857123): histone deacetylase 1/2 [K06067; EC 3.5.1.98]
TFRC (118840407): transferrin receptor [K06503]
NEO1 (118829504): neogenin [K06766]
FBN1 (118828209): fibrillin 1 [K06825]
RGMB (118834486): RGM domain family member B [K06847]
FMOD (118849035): (RefSeq) fibromodulin [K08121]
BAMBI (118851456): BMP and activin membrane-bound inhibitor [K10162]
SIN3A (118828418): paired amphipathic helix protein Sin3a [K11644]
TGFB1 (118838177): transforming growth factor beta-1 proprotein [K13375]
TGFB2 (118847514): transforming growth factor beta-2 proprotein [K13376]
TGFB3 (118828064): transforming growth factor beta-3 proprotein [K13377]
ACVR1B (118850132): activin receptor type-1B isoform X1 [K13567; EC 2.7.11.30]
ACVR1C (118840289): activin receptor type-1C [K13568; EC 2.7.11.30]
BMPR1B (118853846): bone morphogenetic protein receptor type-1B [K13578; EC 2.7.11.30]
ACVR2B (118831412): activin receptor type-2B [K13596; EC 2.7.11.30]
BMP6 (118834749): bone morphogenetic protein 6 [K16620]
BMP7 (118843802): bone morphogenetic protein 7 isoform X1 [K16621]
BMP8A (118838871): bone morphogenetic protein 8A [K16622]
SMAD5 (118841894): mothers against decapentaplegic homolog 5 [K16790]
SMAD9 (118838475): mothers against decapentaplegic homolog 9 [K16791]
THBS1 (118828152): thrombospondin 1 [K16857]
ID2 (118844676): DNA-binding protein inhibitor ID2 [K17693]
ID3 (118835659): DNA-binding protein inhibitor ID3 [K17694]
ID4 (118839171): DNA-binding protein inhibitor ID4 [K17695]
SKIL (118846261): Ski-like protein [K18499]
TGIF1 (118834877): homeobox protein TGIF1 [K19383]
LEMD3 (118851663): inner nuclear membrane protein Man1 [K19410]
TGIF2 (118844052): homeobox protein TGIF2 [K19553]
118839493: neuroblastoma suppressor of tumorigenicity 1 [K19558]
LTBP1 (118841731): latent transforming growth factor beta binding protein 1 [K19559]
GDF6 (118837437): LOW QUALITY PROTEIN: growth/differentiation factor 6 [K20012]
GDF7 (118845013): growth/differentiation factor 7 [K20013]
118829548: bone morphogenetic protein 2 [K21283]
BMP2 (118844876): bone morphogenetic protein 2 [K21283]
INHBB (118835372): inhibin beta B chain [K22687]
INHBC (118849680): inhibin beta C chain [K22688]
INHBE (118849774): inhibin beta E chain [K22689]
RGMA (118830329): repulsive guidance molecule A [K23096]
HJV (118856647): hemojuvelin [K23100]
HAMP (118839068): hepcidin [K23106]
GREM1 (118829285): gremlin [K23318]
GREM2 (118845523): gremlin [K23318]
THSD4 (118830094): thrombospondin type-1 domain-containing protein 4 [K23377]
SMAD3 (118830096): mothers against decapentaplegic homolog 3 [K23605]
TFR2 (118855790): transferrin receptor protein 2 [K23910]
EMP3 (118835667): epithelial membrane protein 3 [K26257]
118832677: transforming growth factor beta activator LRRC32 [K26316]
LRRC32 (118838992): transforming growth factor beta activator LRRC32 [K26316]
NRROS (118835370): transforming growth factor beta activator LRRC33 [K26317]
SKI (118837948): Ski oncogene [K26503]
HFE (118856831): hereditary hemochromatosis protein [K26535]
TMEM53 (118845362): transmembrane protein 53 [K28359]
